Organism: Cucumis sativus
Source: MapMan bin assignment (MapMan store resource 536)

Genes assigned to this bin (12):
csav3_1g001670, csav3_5g002660, csav3_1g000230, csav3_5g032450, csav3_3g015120, csav3_1g008320, csav3_4g005420, csav3_3g031050, csav3_4g008040, csav3_5g032430, csav3_4g027690, csav3_3g008830

MapMan bin: Protein homeostasis > ubiquitin-proteasome system > ubiquitin-fold protein conjugation > ubiquitin conjugation (ubiquitylation) > ubiquitin-conjugating E2 protein (UBC)
Identifier: 19.2.2.1.3
Parent bin: Protein homeostasis > ubiquitin-proteasome system > ubiquitin-fold protein conjugation > ubiquitin conjugation (ubiquitylation)
